Beta-alanine metabolism in Leuconostoc mesenteroides subsp mesenteroides ATCC 8293
Subsystem of AGORA2 Leuconostoc mesenteroides subsp mesenteroides ATCC 8293, a genome-scale metabolic model of Leuconostoc mesenteroides subsp mesenteroides ATCC 8293, version 2.01. It holds 5 reactions and 6 genes.
Reactions are grouped by the subsystem they have in other AGORA2 strains.

reaction | equation | compartment | EC | gene rule | PMID
ABUTD: Aminobutyraldehyde Dehydrogenase | 4-Aminobutanal + Water + Nicotinamide adenine dinucleotide -> 4-Aminobutanoate + 2 proton + Nicotinamide adenine dinucleotide - reduced | cytoplasm | 1.2.1.-, 1.2.1.19, 1.2.1.3 | LEUM_RS09445 or LEUM_RS09445 [WP_011680483.1] | -
BACOAAL: beta-Alanyl-CoA cmmonia-lyase | beta-Alanyl-CoA <-> proton + Ammonium + acryloyl-CoA(4-) | cytoplasm | - | argH [LEUM_RS07125] or argH [WP_011680141.1] | -
BAMHH: beta-Alanyl-N(pai)-methyl-L-histidine hydrolase | Anserine + Water <-> 3-Methylhistidine + beta-alanine | cytoplasm | - | LEUM_RS02655 or LEUM_RS09205 | -
CEBALAOR: N-(D-1-carboxyethyl)-beta-alanine:NAD+ oxidoreductase(beta-alanine-forming) | beta-Alanopine + Water + Nicotinamide adenine dinucleotide <-> beta-alanine + proton + Nicotinamide adenine dinucleotide - reduced + Pyruvate | cytoplasm | - | LEUM_RS03685 [WP_011679544.1] or LEUM_RS03685 | -
NABALAAH: N-Acetyl-beta-alanine amidohydrolase | Water + N-Acetyl-beta-alanine <-> Acetate + beta-alanine | cytoplasm | - | nagA [LEUM_RS02070] or nagA [WP_041775259.1] | -

Genes: LEUM_RS09445, argH, LEUM_RS02655, LEUM_RS09205, LEUM_RS03685, nagA